One subsystem of EMBL GEMs Arenimonas malthae CC JY 1, a genome-scale metabolic model of Arenimonas malthae CC JY 1: 3 reactions and 2 genes.
The model file names no subsystems; reactions are grouped by the subsystem or pathway that their identifiers have in BiGG, VMH, KEGG or MetaCyc, so a group may be only a fragment of its pathway.

1. Acetoin dehydrogenase, EC 1.1.1.303
   NAD+ + R Acetoin => H+ + NADH + Diacetyl  (cytosol)
   Genes: WP_043804811.1

2. Acetoin dehydrogenase
   NADP+ + R Acetoin => H+ + NADPH + Diacetyl  (cytosol)
   Genes: WP_043804811.1

3. HCO3 equilibration reaction, EC 4.2.1.1
   CO2 + H2O <=> H+ + Bicarbonate  (cytosol)
   Genes: WP_043801256.1 (can also be spontaneous)

Genes: WP_043804811.1, WP_043801256.1

Subsystem: Butanoate metabolism